Pathway: Purine metabolism - Acholeplasma hippikon
KEGG pathway ahk00230
Organism: Acholeplasma hippikon (Prokaryotes > Bacteria > Mycoplasmatota > Acholeplasma)
Genes are placed on KEGG's reference pathway by orthology. The organism may not use every step.
Only part of this genome's gene assignments is listed here.
Class: Metabolism > Nucleotide metabolism

Adenine ribonucleotide biosynthesis, IMP => ADP,ATP (module M00049, partly present):
1) IMP => N6-(1,2-Dicarboxyethyl)-AMP. GTP + IMP + L-Aspartate <=> GDP + Orthophosphate + N6-(1,2-Dicarboxyethyl)-AMP (R01135, EC 6.3.4.4). Catalysed by adenylosuccinate synthase: purA (NCTC10172_01063).
2) N6-(1,2-Dicarboxyethyl)-AMP => AMP. N6-(1,2-Dicarboxyethyl)-AMP <=> Fumarate + AMP (R01083, EC 4.3.2.2). Catalysed by adenylosuccinate lyase: purB (NCTC10172_00176).
3) AMP <=> ADP. ATP + AMP <=> 2 ADP (R00127, EC 2.7.4.3). Catalysed by adenylate kinase: MCYN0050 (NCTC10172_00985).
4) ADP <=> ATP. Reaction R00331.

Guanine ribonucleotide degradation, GMP => Urate (module M00959, partly present):
1) GMP => Guanosine. GMP + H2O <=> Guanosine + Orthophosphate (R01227, EC 3.1.3.5). Catalysed by 5'/3'-nucleotidase: surE (NCTC10172_00393); 5'-nucleotidase / UDP-sugar diphosphatase: yhcR (NCTC10172_00495).
2) Guanosine <=> Guanine. Guanosine + Orthophosphate <=> Guanine + alpha-D-Ribose 1-phosphate (R02147, EC 2.4.2.1). Catalysed by purine-nucleoside phosphorylase: deoD_1 (NCTC10172_00390).
3) Guanine => Xanthine. Reaction R01676.
4) Xanthine => Urate. Reaction R02103 or R02107.

Further reactions:
  1-(5'-Phosphoribosyl)-5-amino-4-(N-succinocarboxamide)-imidazole <=> 1-(5'-Phosphoribosyl)-5-amino-4-imidazolecarboxamide. 1-(5'-Phosphoribosyl)-5-amino-4-(N-succinocarboxamide)-imidazole <=> Fumarate + 1-(5'-Phosphoribosyl)-5-amino-4-imidazolecarboxamide (R04559, EC 4.3.2.2). Catalysed by adenylosuccinate lyase: purB.
  IMP => Inosine. IMP + H2O <=> Inosine + Orthophosphate (R01126, EC 3.1.3.5). Catalysed by 5'/3'-nucleotidase: surE; 5'-nucleotidase / UDP-sugar diphosphatase: yhcR.
  AMP => Adenosine. AMP + H2O <=> Adenosine + Orthophosphate (R00183, EC 3.1.3.5). Catalysed by 5'/3'-nucleotidase: surE; 5'-nucleotidase / UDP-sugar diphosphatase: yhcR.
  Inosine <=> Hypoxanthine. Inosine + Orthophosphate <=> Hypoxanthine + alpha-D-Ribose 1-phosphate (R01863, EC 2.4.2.1). Catalysed by purine-nucleoside phosphorylase: deoD_1.
  GMP <=> GDP. ATP + GMP <=> ADP + GDP (R00332, EC 2.7.4.8). Catalysed by guanylate kinase: gmk (NCTC10172_00747).
  D-Ribose 5-phosphate => 5-Phospho-alpha-D-ribose 1-diphosphate. ATP + D-Ribose 5-phosphate <=> AMP + 5-Phospho-alpha-D-ribose 1-diphosphate (R01049, EC 2.7.6.1). Catalysed by ribose-phosphate pyrophosphokinase: prs (NCTC10172_01066).
  1-(5'-Phosphoribosyl)-5-amino-4-imidazolecarboxamide <=> 5-Amino-4-imidazolecarboxyamide. 1-(5'-Phosphoribosyl)-5-amino-4-imidazolecarboxamide + Diphosphate <=> 5-Amino-4-imidazolecarboxyamide + 5-Phospho-alpha-D-ribose 1-diphosphate (R04378, EC 2.4.2.7). Catalysed by adenine phosphoribosyltransferase: apt (NCTC10172_00532).
  Hypoxanthine => IMP. IMP + Diphosphate <=> Hypoxanthine + 5-Phospho-alpha-D-ribose 1-diphosphate (R01132, EC 2.4.2.8). Catalysed by hypoxanthine phosphoribosyltransferase: hpt (NCTC10172_01117).
  Adenine <=> Deoxyadenosine. Deoxyadenosine + Orthophosphate <=> Adenine + 2-Deoxy-D-ribose 1-phosphate (R02557, EC 2.4.2.1). Catalysed by purine-nucleoside phosphorylase: deoD_1.
  dAMP <=> dADP. ATP + dAMP <=> ADP + dADP (R01547, EC 2.7.4.3). Catalysed by adenylate kinase: MCYN0050.
  dAMP <=> Deoxyadenosine. dAMP + H2O <=> Deoxyadenosine + Orthophosphate (R02088, EC 3.1.3.5). Catalysed by 5'/3'-nucleotidase: surE; 5'-nucleotidase / UDP-sugar diphosphatase: yhcR.
  Deoxyinosine <=> Hypoxanthine. Deoxyinosine + Orthophosphate <=> Hypoxanthine + 2-Deoxy-D-ribose 1-phosphate (R02748, EC 2.4.2.1). Catalysed by purine-nucleoside phosphorylase: deoD_1.
  AMP <=> Adenine. AMP + Diphosphate <=> Adenine + 5-Phospho-alpha-D-ribose 1-diphosphate (R00190, EC 2.4.2.7). Catalysed by adenine phosphoribosyltransferase: apt.
  Adenosine <=> Adenine. Adenosine + Orthophosphate <=> Adenine + alpha-D-Ribose 1-phosphate (R01561, EC 2.4.2.1). Catalysed by purine-nucleoside phosphorylase: deoD_1.
  Xanthine => Xanthosine 5'-phosphate. Xanthosine 5'-phosphate + Diphosphate <=> Xanthine + 5-Phospho-alpha-D-ribose 1-diphosphate (R02142, EC 2.4.2.8). Catalysed by hypoxanthine phosphoribosyltransferase: hpt.
  Xanthosine 5'-phosphate => Xanthosine. Xanthosine 5'-phosphate + H2O <=> Xanthosine + Orthophosphate (R02719, EC 3.1.3.5). Catalysed by 5'/3'-nucleotidase: surE; 5'-nucleotidase / UDP-sugar diphosphatase: yhcR.
  Xanthosine <=> Xanthine. Xanthosine + Orthophosphate <=> Xanthine + alpha-D-Ribose 1-phosphate (R02297, EC 2.4.2.1). Catalysed by purine-nucleoside phosphorylase: deoD_1.
  ADP => dADP. dADP + Thioredoxin disulfide + H2O <=> Thioredoxin + ADP (R02017, EC 1.17.4.1). Catalysed by ribonucleoside-diphosphate reductase alpha chain: nrdE2 (NCTC10172_01181); ribonucleoside-diphosphate reductase beta chain: nrdF2 (NCTC10172_01182).
  P1,P4-Bis(5'-adenosyl)tetraphosphate => ATP. P1,P4-Bis(5'-adenosyl)tetraphosphate + H2O <=> ATP + AMP (R00184, EC 3.6.1.61). Catalysed by diadenosine hexaphosphate hydrolase (ATP-forming): NCTC10172_00318.
  ATP => dATP. ATP + Formate <=> dATP + CO2 + H2O (R11634, EC 1.1.98.6). Catalysed by ribonucleoside-triphosphate reductase (formate): nrdD (NCTC10172_01178).
  GMP => IMP. IMP + Ammonia + NADP+ <=> GMP + NADPH + H+ (R01134, EC 1.7.1.7). Catalysed by GMP reductase: guaC (NCTC10172_00496).
  Guanine => GMP. GMP + Diphosphate <=> Guanine + 5-Phospho-alpha-D-ribose 1-diphosphate (R01229, EC 2.4.2.8). Catalysed by hypoxanthine phosphoribosyltransferase: hpt.
  GDP => dGDP. dGDP + Thioredoxin disulfide + H2O <=> GDP + Thioredoxin (R02019, EC 1.17.4.1). Catalysed by ribonucleoside-diphosphate reductase alpha chain: nrdE2; ribonucleoside-diphosphate reductase beta chain: nrdF2.
  dGMP <=> Deoxyguanosine. dGMP + H2O <=> Deoxyguanosine + Orthophosphate (R01968, EC 3.1.3.5). Catalysed by 5'/3'-nucleotidase: surE; 5'-nucleotidase / UDP-sugar diphosphatase: yhcR.
  dGMP <=> dGDP. ATP + dGMP <=> ADP + dGDP (R02090, EC 2.7.4.8). Catalysed by guanylate kinase: gmk.
  N6-Succino-2-amino-2'-deoxyadenylate => dZMP. N6-Succino-2-amino-2'-deoxyadenylate <=> dZMP + Fumarate (R12851, EC 4.3.2.2). Catalysed by adenylosuccinate lyase: purB.
  dZMP => dZDP. dZMP + ATP <=> dZDP + ADP (R12852, EC 2.7.4.8). Catalysed by guanylate kinase: gmk.
  Deoxyguanosine <=> Guanine. Deoxyguanosine + Orthophosphate <=> Guanine + 2-Deoxy-D-ribose 1-phosphate (R01969, EC 2.4.2.1). Catalysed by purine-nucleoside phosphorylase: deoD_1.
  GTP => Guanosine 3'-diphosphate 5'-triphosphate. ATP + GTP <=> AMP + Guanosine 3'-diphosphate 5'-triphosphate (R00429, EC 2.7.6.5). Catalysed by GTP diphosphokinase / guanosine-3',5'-bis(diphosphate) 3'-diphosphatase: relA (NCTC10172_00531).
  Guanosine 3'-diphosphate 5'-triphosphate <=> Guanosine 3',5'-bis(diphosphate). Guanosine 3'-diphosphate 5'-triphosphate + H2O <=> Guanosine 3',5'-bis(diphosphate) + Orthophosphate (R03409, EC 3.6.1.11, 3.6.1.40). Catalysed by exopolyphosphatase / guanosine-5'-triphosphate,3'-diphosphate pyrophosphatase: gppA (NCTC10172_01299).
  Guanosine 3',5'-bis(diphosphate) <=> GDP. Guanosine 3',5'-bis(diphosphate) + H2O <=> GDP + Diphosphate (R00336, EC 3.1.7.2). Catalysed by GTP diphosphokinase / guanosine-3',5'-bis(diphosphate) 3'-diphosphatase: relA.
  GTP => dGTP. GTP + Formate <=> dGTP + CO2 + H2O (R11633, EC 1.1.98.6). Catalysed by ribonucleoside-triphosphate reductase (formate): nrdD.
  alpha-D-Ribose 1-phosphate <=> D-Ribose 5-phosphate (R01057, EC 5.4.2.2, 5.4.2.7). Catalysed by phosphoglucomutase: pgcA (NCTC10172_00554); phosphopentomutase: deoB (NCTC10172_00372).
  3'-AMP => Adenosine. 3'-AMP + H2O <=> Adenosine + Orthophosphate (R01562, EC 3.1.3.6). Catalysed by 5'/3'-nucleotidase: surE.
  Guanosine 3'-phosphate => Guanosine. Guanosine 3'-phosphate + H2O <=> Guanosine + Orthophosphate (R02148, EC 3.1.3.6). Catalysed by 5'/3'-nucleotidase: surE.

Modules complete in this genome:
  PRPP biosynthesis, ribose-5P => PRPP (M00005)
